# Protein homeostasis > ubiquitin-proteasome system > ubiquitin-fold protein deconjugation > ubiquitin deconjugation > OTU deubiquitinase activities

Organism: Schrenkiella parvula
Source: MapMan bin assignment (PLAZA 5.0)

Protein homeostasis > ubiquitin-proteasome system > ubiquitin-fold protein deconjugation > ubiquitin deconjugation > OTU deubiquitinase activities > deubiquitinase (OTU1) (1):
Sp1g24310

Protein homeostasis > ubiquitin-proteasome system > ubiquitin-fold protein deconjugation > ubiquitin deconjugation > OTU deubiquitinase activities > deubiquitinase (OTU2) (1):
Sp1g37520

Protein homeostasis > ubiquitin-proteasome system > ubiquitin-fold protein deconjugation > ubiquitin deconjugation > OTU deubiquitinase activities > deubiquitinase (OTU3-4) (2):
- Sp4g20350
- Sp5g04880

Protein homeostasis > ubiquitin-proteasome system > ubiquitin-fold protein deconjugation > ubiquitin deconjugation > OTU deubiquitinase activities > deubiquitinase (OTU5) (1):
- Sp5g00580

Protein homeostasis > ubiquitin-proteasome system > ubiquitin-fold protein deconjugation > ubiquitin deconjugation > OTU deubiquitinase activities > deubiquitinase (OTU6-12) (7):
Sp2g29500, Sp3g00010, Sp3g20050, Sp4g10140, Sp6g38500, Sp6g38950, Sp6g39410

Identifier: 19.2.3.1.2
Parent bin: Protein homeostasis > ubiquitin-proteasome system > ubiquitin-fold protein deconjugation > ubiquitin deconjugation
Child terms with annotated genes: Protein homeostasis > ubiquitin-proteasome system > ubiquitin-fold protein deconjugation > ubiquitin deconjugation > OTU deubiquitinase activities > deubiquitinase (OTU1) (1); Protein homeostasis > ubiquitin-proteasome system > ubiquitin-fold protein deconjugation > ubiquitin deconjugation > OTU deubiquitinase activities > deubiquitinase (OTU2) (1); Protein homeostasis > ubiquitin-proteasome system > ubiquitin-fold protein deconjugation > ubiquitin deconjugation > OTU deubiquitinase activities > deubiquitinase (OTU3-4) (2); Protein homeostasis > ubiquitin-proteasome system > ubiquitin-fold protein deconjugation > ubiquitin deconjugation > OTU deubiquitinase activities > deubiquitinase (OTU5) (1); Protein homeostasis > ubiquitin-proteasome system > ubiquitin-fold protein deconjugation > ubiquitin deconjugation > OTU deubiquitinase activities > deubiquitinase (OTU6-12) (7)
